Organism: Oceanobacillus zhaokaii. Proteins placed by automatic annotation (unreviewed entries).

Member: glycerol-3-phosphate dehydrogenase [NAD(P)(+)] (EC 1.1.1.94); glycerol-3-phosphate dehydrogenase (NAD(+)) (EC 1.1.1.8). Genes: gpsA (CUC15_10680, A0A345PH77)
  sn-glycerol 3-phosphate + NAD(+) = dihydroxyacetone phosphate + NADH + H(+) [RHEA:11092]
  sn-glycerol 3-phosphate + NADP(+) = dihydroxyacetone phosphate + NADPH + H(+) [RHEA:11096]
Member: heptaprenylglyceryl phosphate synthase (EC 2.5.1.n9). Genes: pcrB (CUC15_04130, A0A345PM59)
  sn-glycerol 1-phosphate + all-trans-heptaprenyl diphosphate = 3-heptaprenyl-sn-glycero-1-phosphate + diphosphate [RHEA:33495]

Pathway: glycerophospholipid metabolism (membrane lipid metabolism) in Oceanobacillus zhaokaii.
